Glutathione biosynthesis in Hyalomma excavatum

Class: Sulfur metabolism. Proteins placed by automatic annotation (unreviewed entries).

Sub-pathway: glutathione from L-cysteine and L-glutamate
Step 1 of 2: glutamate--cysteine ligase (EC 6.3.2.2). Genes: A0A131XD11
  L-cysteine + L-glutamate + ATP = gamma-L-glutamyl-L-cysteine + ADP + phosphate + H(+) [RHEA:13285]
Step 2 of 2: glutathione synthase (EC 6.3.2.3). Genes: A0A131XIM9
  gamma-L-glutamyl-L-cysteine + glycine + ATP = glutathione + ADP + phosphate + H(+) [RHEA:13557]

Not placed at a step:
Other members. Genes: A0A131X9D4
